NAD de novo biosynthesis III in Hypericibacter adhaerens
Subsystem of Hypericibacter-adhaerens (paromita98/RECONSTRUCTION-OF-GENOME-SCALE-METABOLIC-MODEL), a genome-scale metabolic model of Hypericibacter adhaerens. It holds 6 reactions and 1 gene.

1. ATP:nicotinamide-nucleotide adenylyltransferase (rxn00105_c0), EC 2.7.7.18
   ATP + Nicotinamide ribonucleotide <=> PPi + NAD  (cytosol)

2. glycerone phosphate:iminosuccinate alkyltransferase (cyclizing) (rxn02988_c0), EC 2.5.1.72
   Iminoaspartate + Glycerone-phosphate => 2 H2O + Phosphate + Quinolinate  (cytosol)

3. Nicotinate-nucleotide:pyrophosphate phosphoribosyltransferase (carboxylating) (rxn02402_c0), EC 2.4.2.19
   H+ + PRPP + Quinolinate => PPi + CO2 + Nicotinate ribonucleotide  (cytosol)

4. ATP:nicotinamide-nucleotide adenylyltransferase (rxn02155_c0), EC 2.7.7.18
   ATP + Nicotinate ribonucleotide <=> PPi + Deamido-NAD  (cytosol)

5. deamido-NAD+:ammonia ligase (AMP-forming) (rxn00138_c0), EC 6.3.5.1
   NH3 + ATP + Deamido-NAD => PPi + 2 H+ + NAD + AMP  (cytosol)
   Genes: NZ_CP042582_1_994997_993294

6. Deamido-NAD+:L-glutamine amido-ligase (AMP-forming) (rxn00190_c0), EC 6.3.5.1
   H2O + ATP + L-Glutamine + Deamido-NAD => PPi + 2 H+ + NAD + L-Glutamate + AMP  (cytosol)
   Genes: NZ_CP042582_1_994997_993294